External stimuli response > light > red/far red light > phytochrome-mediated agravitropism > regulator (GIL1)
Panicum hallii, MapMan bin assignment (PLAZA 5.0)

Identifier: 26.1.1.8.1
Parent bin: External stimuli response > light > red/far red light > phytochrome-mediated agravitropism

Genes assigned to this bin (1):
- Pahal.9G026700
